A KEGG organism pathway
Organism: Candidatus Mancarchaeum acidiphilum Mia14 (Prokaryotes > Archaea > Microcaldota > Mancarchaeum)
Genes are placed on KEGG's reference pathway by orthology. The organism may not use every step.
Only part of this genome's gene assignments is listed here.

## Reactions
* NADP+ => NADPH. 6-Phospho-D-gluconate + NADP+ <=> D-Ribulose 5-phosphate + CO2 + NADPH + H+ (R01528, EC 1.1.1.44). Catalysed by 6-phosphogluconate dehydrogenase: Mia14_0678.

Name of this pathway: Glutathione metabolism - Candidatus Mancarchaeum acidiphilum Mia14
KEGG pathway marh00480
Class: Metabolism > Metabolism of other amino acids
